Thiomonas sp. Bio17B3
=====================

Carbohydrate-active enzymes of this genome, by CAZy family (locus or protein name [GenBank protein]).
Taxonomy ID: 2493108
Lineage: cellular organisms; Bacteria; Pseudomonadati; Pseudomonadota; Betaproteobacteria; Burkholderiales; Burkholderiales genera incertae sedis; Thiomonas; unclassified Thiomonas
Glycoside Hydrolases (GH) in 27 proteins; GlycosylTransferases (GT) in 45 proteins; Carbohydrate Esterases (CE) in 3 proteins; Carbohydrate-Binding Modules (CBM) in 5 proteins

GH3 (1): BIO17B3_50093 (NagZ) [VDY06289.1]
GH23 (4): BIO17B3_30424 [VDY06150.1]; BIO17B3_50376 [VDY06572.1]; BIO17B3_30179 [VDY05905.1]; BIO17B3_11193 [VDY04417.1]
GH73 (1): BIO17B3_10433 [VDY03657.1]
GH77 (1): BIO17B3_10530 (MalQ) [VDY03753.1]
GH102 (1): BIO17B3_11880 [VDY05096.1]
GH103 (1): BIO17B3_11233 [VDY04457.1]
GH135 (1): BIO17B3_10325 [VDY03549.1]
GH166+CE21 (1): BIO17B3_10792 [VDY04016.1]
GH186 (2): BIO17B3_10148 (OpgD) [VDY03372.1]; BIO17B3_10146 [VDY03370.1]
GHnc (10): BIO17B3_PC0198 (fragment) [VDY11417.1]; BIO17B3_20164 [VDY05693.1]; BIO17B3_50464 [VDY06660.1]; BIO17B3_50708 [VDY06904.1]; BIO17B3_50706 (fragment) [VDY06902.1]; BIO17B3_PC0200 [VDY11419.1]; BIO17B3_10692 [VDY03916.1]; BIO17B3_10654 [VDY03878.1]; BIO17B3_10046 [VDY03270.1]; BIO17B3_10112 (YceG) [VDY03336.1]
GT2 (16): BIO17B3_50807 (YfbF) [VDY07003.1]; BIO17B3_20029 (fragment) [VDY05558.1]; BIO17B3_30262 [VDY05988.1]; BIO17B3_50020 (WaaE) [VDY06216.1]; BIO17B3_30251 (fragment) [VDY05977.1]; BIO17B3_30255 [VDY05981.1]; BIO17B3_50021 [VDY06217.1]; BIO17B3_30252 (fragment) [VDY05978.1]; BIO17B3_20026 [VDY05555.1]; BIO17B3_20028 [VDY05557.1]; BIO17B3_12258 [VDY05474.1]; BIO17B3_50026 [VDY06222.1]; BIO17B3_10081 [VDY03305.1]; BIO17B3_10437 [VDY03661.1]; BIO17B3_10147 (OpgH) [VDY03371.1]; BIO17B3_10306 [VDY03530.1]
GT4 (7): BIO17B3_50325 [VDY06521.1]; BIO17B3_50025 [VDY06221.1]; BIO17B3_20023 [VDY05552.1]; BIO17B3_10078 [VDY03302.1]; BIO17B3_11410 (GtrA) [VDY04634.1]; BIO17B3_10797 [VDY04021.1]; BIO17B3_10076 [VDY03300.1]
GT5 (1): BIO17B3_10534 (GlgA) [VDY03758.1]
GT9 (3): BIO17B3_10863 (RfaC) [VDY04087.1]; BIO17B3_11433 [VDY04657.1]; BIO17B3_10821 [VDY04045.1]
GT19 (1): BIO17B3_50349 (LpxB) [VDY06545.1]
GT28 (2): BIO17B3_20072 (MurG) [VDY05601.1]; BIO17B3_11321 [VDY04545.1]
GT30 (1): BIO17B3_10862 (WaaA) [VDY04086.1]
GT35 (1): BIO17B3_10535 (GlgP) [VDY03759.1]
GT41 (2): BIO17B3_12311 [VDY05527.1]; BIO17B3_20015 [VDY05544.1]
GT51 (3): BIO17B3_11994 (MrcA) [VDY05210.1]; BIO17B3_30364 (MrcA) [VDY06090.1]; BIO17B3_11207 (MtgA) [VDY04431.1]
GT83 (2): BIO17B3_50810 [VDY07006.1]; BIO17B3_10357 [VDY03581.1]
GT84+GH189+GH94 (1): BIO17B3_12155 [VDY05371.1]
GT104 (1): BIO17B3_10521 [VDY03745.1]
GT119 (2): BIO17B3_12127 (MrdB) [VDY05343.1]; BIO17B3_20071 (FtsW) [VDY05600.1]
GT121 (2): BIO17B3_50022 [VDY06218.1]; BIO17B3_10079 [VDY03303.1]
CE4 (1): BIO17B3_50232 (PuuE) [VDY06428.1]
CE11 (1): BIO17B3_20078 (LpxC) [VDY05607.1]
CBM48+GH13 (2): BIO17B3_10529 (GlgB) [VDY03754.1]; BIO17B3_10531 (GlgX) [VDY03755.1]
CBM50 (3): BIO17B3_12061 [VDY05277.1]; BIO17B3_20092 [VDY05621.1]; BIO17B3_11626 [VDY04842.1]